Pathway: Citrate cycle (TCA cycle) - Marinobacter psychrophilus
KEGG pathway mpq00020
Organism: Marinobacter psychrophilus (Prokaryotes > Bacteria > other Gammaproteobacteria > Marinobacter)
Genes are placed on KEGG's reference pathway by orthology. The organism may not use every step.
Class: Metabolism > Carbohydrate metabolism

The citrate cycle (TCA cycle, Krebs cycle) is an important aerobic pathway for the final steps of the oxidation of carbohydrates and fatty acids. The cycle starts with acetyl-CoA, the activated form of acetate, derived from glycolysis and pyruvate oxidation for carbohydrates and from beta oxidation of fatty acids. The two-carbon acetyl group in acetyl-CoA is transferred to the four-carbon compound of oxaloacetate to form the six-carbon compound of citrate. In a series of reactions two carbons in citrate are oxidized to CO2 and the reaction pathway supplies NADH for use in the oxidative phosphorylation and other metabolic processes. The pathway also supplies important precursor metabolites including 2-oxoglutarate. At the end of the cycle the remaining four-carbon part is transformed back to oxaloacetate. According to the genome sequence data, many organisms seem to lack genes for the full cycle, but contain genes for specific segments.

## Citrate cycle, first carbon oxidation, oxaloacetate => 2-oxoglutarate (module M00010, complete in this genome)
1. Oxaloacetate + Acetyl-CoA <=> Citrate. Citrate + CoA <=> Acetyl-CoA + H2O + Oxaloacetate (R00351, EC 2.3.3.1, 2.3.3.5). Catalysed by citrate synthase: gltA (ABA45_08145); 2-methylcitrate synthase: ABA45_10485.
2. Citrate <=> Isocitrate. Citrate <=> cis-Aconitate + H2O (R01325, EC 4.2.1.3). Catalysed by aconitate hydratase 2 / 2-methylisocitrate dehydratase: ABA45_11540; aconitate hydratase A / 2-methylisocitrate dehydratase: ABA45_17070. Then: Isocitrate <=> cis-Aconitate + H2O (R01900, EC 4.2.1.3). Catalysed by aconitate hydratase 2 / 2-methylisocitrate dehydratase: ABA45_11540; aconitate hydratase A / 2-methylisocitrate dehydratase: ABA45_17070. Alternatively: Citrate <=> Isocitrate (R01324, EC 4.2.1.3). Catalysed by aconitate hydratase 2 / 2-methylisocitrate dehydratase: ABA45_11540; aconitate hydratase A / 2-methylisocitrate dehydratase: ABA45_17070.
3. Isocitrate => 2-Oxoglutarate. Isocitrate + NADP+ <=> Oxalosuccinate + NADPH + H+ (R01899, EC 1.1.1.42). Catalysed by isocitrate dehydrogenase: ABA45_00415, ABA45_09305. Then: Oxalosuccinate <=> 2-Oxoglutarate + CO2 (R00268, EC 1.1.1.42). Catalysed by isocitrate dehydrogenase: ABA45_00415, ABA45_09305. Alternatively: Isocitrate + NADP+ <=> 2-Oxoglutarate + CO2 + NADPH + H+ (R00267, EC 1.1.1.42). Catalysed by isocitrate dehydrogenase: ABA45_00415, ABA45_09305.

## Pyruvate oxidation, pyruvate => acetyl-CoA (module M00307, complete in this genome)
1. Pyruvate + Thiamin diphosphate => 2-(alpha-Hydroxyethyl)thiamine diphosphate. Pyruvate + Thiamin diphosphate <=> 2-(alpha-Hydroxyethyl)thiamine diphosphate + CO2 (R00014, EC 1.2.4.1). Catalysed by pyruvate dehydrogenase E1 component: aceE (ABA45_15715).
2. 2-(alpha-Hydroxyethyl)thiamine diphosphate + Enzyme N6-(lipoyl)lysine <=> [Dihydrolipoyllysine-residue acetyltransferase] S-acetyldihydrolipoyllysine + Thiamin diphosphate (R03270, EC 1.2.4.1). Catalysed by pyruvate dehydrogenase E1 component: aceE.
3. [Dihydrolipoyllysine-residue acetyltransferase] S-acetyldihydrolipoyllysine <=> Acetyl-CoA + Enzyme N6-(dihydrolipoyl)lysine. Acetyl-CoA + Enzyme N6-(dihydrolipoyl)lysine <=> CoA + [Dihydrolipoyllysine-residue acetyltransferase] S-acetyldihydrolipoyllysine (R02569, EC 2.3.1.12). Catalysed by pyruvate dehydrogenase E2 component (dihydrolipoyllysine-residue acetyltransferase): ABA45_15710.
* Alternative to steps 1-3: Pyruvate => Acetyl-CoA. Pyruvate + CoA + NAD+ <=> Acetyl-CoA + CO2 + NADH + H+ (R00209, EC 1.2.1.104). Catalysed by pyruvate dehydrogenase E1 component: aceE; dihydrolipoyl dehydrogenase: ABA45_08180, ABA45_16485; pyruvate dehydrogenase E2 component (dihydrolipoyllysine-residue acetyltransferase): ABA45_15710.
4. Enzyme N6-(dihydrolipoyl)lysine <=> Enzyme N6-(lipoyl)lysine. Enzyme N6-(dihydrolipoyl)lysine + NAD+ <=> Enzyme N6-(lipoyl)lysine + NADH + H+ (R07618, EC 1.8.1.4). Catalysed by dihydrolipoyl dehydrogenase: ABA45_08180, ABA45_16485.

## Citrate cycle (TCA cycle, Krebs cycle) (module M00009, partly present)
1. Acetyl-CoA + Oxaloacetate <=> Citrate. Reaction R00351 (gltA, ABA45_10485), as in step 1 of module M00010.
2. Citrate <=> Isocitrate. Reaction R01325 (ABA45_11540, ABA45_17070), as in step 2 of module M00010. Then: Reaction R01900 (ABA45_11540, ABA45_17070), as in step 2 of module M00010. Alternatively: Reaction R01324 (ABA45_11540, ABA45_17070), as in step 2 of module M00010.
3. Isocitrate => 2-Oxoglutarate. Reaction R01899 (ABA45_00415, ABA45_09305), as in step 3 of module M00010. Then: Reaction R00268 (ABA45_00415, ABA45_09305), as in step 3 of module M00010. Alternatively: Reaction R00267 (ABA45_00415, ABA45_09305), as in step 3 of module M00010.
4. 2-Oxoglutarate + Enzyme N6-(lipoyl)lysine => [Dihydrolipoyllysine-residue succinyltransferase] S-succinyldihydrolipoyllysine. 2-Oxoglutarate + Thiamin diphosphate <=> 3-Carboxy-1-hydroxypropyl-ThPP + CO2 (R00621, EC 1.2.4.2). Catalysed by 2-oxoglutarate dehydrogenase E1 component: ABA45_08170. Then: 3-Carboxy-1-hydroxypropyl-ThPP + Enzyme N6-(lipoyl)lysine <=> [Dihydrolipoyllysine-residue succinyltransferase] S-succinyldihydrolipoyllysine + Thiamin diphosphate (R03316, EC 1.2.4.2). Catalysed by 2-oxoglutarate dehydrogenase E1 component: ABA45_08170. Alternatively: 2-Oxoglutarate + Enzyme N6-(lipoyl)lysine <=> [Dihydrolipoyllysine-residue succinyltransferase] S-succinyldihydrolipoyllysine + CO2 (R01700, EC 1.2.4.2). Catalysed by 2-oxoglutarate dehydrogenase E1 component: ABA45_08170.
5. [Dihydrolipoyllysine-residue succinyltransferase] S-succinyldihydrolipoyllysine <=> Succinyl-CoA + Enzyme N6-(dihydrolipoyl)lysine. Succinyl-CoA + Enzyme N6-(dihydrolipoyl)lysine <=> CoA + [Dihydrolipoyllysine-residue succinyltransferase] S-succinyldihydrolipoyllysine (R02570, EC 2.3.1.61). Catalysed by 2-oxoglutarate dehydrogenase E2 component (dihydrolipoamide succinyltransferase): ABA45_08175.
6. Enzyme N6-(dihydrolipoyl)lysine <=> Enzyme N6-(lipoyl)lysine. Reaction R07618 (ABA45_08180, ABA45_16485), as in step 4 of module M00307.
7. Succinyl-CoA <=> Succinate. ATP + Succinate + CoA <=> ADP + Orthophosphate + Succinyl-CoA (R00405, EC 6.2.1.5). Catalysed by succinyl-CoA synthetase alpha subunit: ABA45_08190.
8. Succinate <=> Fumarate. Quinone + Succinate <=> Hydroquinone + Fumarate (R02164, EC 1.3.5.1). Catalysed by succinate dehydrogenase flavoprotein subunit: sdhA (ABA45_08160); succinate dehydrogenase iron-sulfur subunit: sdhB (ABA45_08165); succinate dehydrogenase cytochrome b subunit: ABA45_08150; succinate dehydrogenase membrane anchor subunit: ABA45_08155.
9. Fumarate <=> (S)-Malate. (S)-Malate <=> Fumarate + H2O (R01082, EC 4.2.1.2). Catalysed by fumarate hydratase, class I: ABA45_05905; fumarate hydratase, class II: aspA (ABA45_16225).
10. (S)-Malate => Oxaloacetate. (S)-Malate + Quinone <=> Oxaloacetate + Hydroquinone (R00361, EC 1.1.5.4). Catalysed by malate dehydrogenase (quinone): ABA45_09310, ABA45_16205.

## Further reactions
* Oxaloacetate => Phosphoenolpyruvate. ATP + Oxaloacetate <=> ADP + Phosphoenolpyruvate + CO2 (R00341, EC 4.1.1.49). Catalysed by phosphoenolpyruvate carboxykinase (ATP): ABA45_17205.

## Other genes on the map
* ABA45_12830: pyruvate carboxylase subunit
* ABA45_12835: pyruvate carboxylase subunit

## Modules complete in this genome
* Citrate cycle, first carbon oxidation, oxaloacetate => 2-oxoglutarate (M00010)
* Pyruvate oxidation, pyruvate => acetyl-CoA (M00307)
* Methylcitrate cycle (M00982)
